A KEGG organism pathway
Organism: Capillimicrobium parvum (Prokaryotes > Bacteria > Actinomycetota > Capillimicrobium)
Projected from a reference pathway through KEGG orthologs, so not all of it need apply to this organism.

Reaction sequence 1
Step 1: L-Aspartate => 4-Phospho-L-aspartate. ATP + L-Aspartate <=> ADP + 4-Phospho-L-aspartate (R00480, EC 2.7.2.4). Catalysed by aspartate kinase: ask (DSM104329_00932).
Step 2: 4-Phospho-L-aspartate => L-Aspartate 4-semialdehyde. L-Aspartate 4-semialdehyde + Orthophosphate + NADP+ <=> 4-Phospho-L-aspartate + NADPH + H+ (R02291, EC 1.2.1.11). Catalysed by aspartate-semialdehyde dehydrogenase: asd (DSM104329_00933).
Step 3: L-Aspartate 4-semialdehyde <=> L-Homoserine. L-Homoserine + NAD+ <=> L-Aspartate 4-semialdehyde + NADH + H+ (R01773, EC 1.1.1.3). Catalysed by homoserine dehydrogenase: hom (DSM104329_04274). Alternatively: L-Homoserine + NADP+ <=> L-Aspartate 4-semialdehyde + NADPH + H+ (R01775, EC 1.1.1.3). Catalysed by homoserine dehydrogenase: hom.
Step 4: L-Homoserine => O-Phospho-L-homoserine. ATP + L-Homoserine <=> ADP + O-Phospho-L-homoserine (R01771, EC 2.7.1.39). Catalysed by homoserine kinase: thrB (DSM104329_04272).
Step 5: O-Phospho-L-homoserine => L-Threonine. O-Phospho-L-homoserine + H2O <=> L-Threonine + Orthophosphate (R01466, EC 4.2.3.1). Catalysed by threonine synthase: thrC_1 (DSM104329_03221), thrC_2 (DSM104329_04273).

Reaction sequence 2
Step 1: Glycine + Lipoylprotein <=> [Protein]-S8-aminomethyldihydrolipoyllysine + CO2 (R03425, EC 1.4.4.2). Catalysed by glycine cleavage system P protein (glycine dehydrogenase) subunit 1: gcvPA (DSM104329_02153); glycine cleavage system P protein (glycine dehydrogenase) subunit 2: gcvPB (DSM104329_02154).
Step 2: [Protein]-S8-aminomethyldihydrolipoyllysine + Tetrahydrofolate <=> Dihydrolipoylprotein + 5,10-Methylenetetrahydrofolate + Ammonia (R04125, EC 2.1.2.10). Catalysed by glycine cleavage system T protein (aminomethyltransferase): gcvT_3 (DSM104329_02150), gcvT_5 (DSM104329_03636).
Step 3: Dihydrolipoylprotein => Lipoylprotein. Dihydrolipoylprotein + NAD+ <=> Lipoylprotein + NADH + H+ (R03815, EC 1.8.1.4). Catalysed by dihydrolipoyl dehydrogenase: pdhD (DSM104329_00304), lpdA (DSM104329_01509).
Step 4: From the substrate of step 2: Glycine + Tetrahydrofolate => Ammonia + 5,10-Methylenetetrahydrofolate. Glycine + Tetrahydrofolate + NAD+ <=> 5,10-Methylenetetrahydrofolate + Ammonia + CO2 + NADH + H+ (R01221, EC 1.4.1.27). Catalysed by glycine cleavage system P protein (glycine dehydrogenase) subunit 1: gcvPA; glycine cleavage system P protein (glycine dehydrogenase) subunit 2: gcvPB; dihydrolipoyl dehydrogenase: pdhD, lpdA; glycine cleavage system T protein (aminomethyltransferase): gcvT_3, gcvT_5; glycine cleavage system H protein: gcvH_1 (DSM104329_02151), gcvH_2 (DSM104329_03637).

Reaction sequence 3
Step 1: L-Serine + L-Homocysteine => L-Cystathionine. L-Serine + L-Homocysteine <=> L-Cystathionine + H2O (R01290, EC 4.2.1.22). Catalysed by cystathionine beta-synthase: cbs (DSM104329_00277).
Step 2: L-Cystathionine <=> L-Cysteine. L-Cystathionine + H2O <=> L-Cysteine + Ammonia + 2-Oxobutanoate (R01001, EC 4.4.1.1). Catalysed by cystathionine gamma-lyase: metC (DSM104329_02794).

Reaction sequence 4 (genes listed for only part of it)
Step 1: Betaine => N,N-Dimethylglycine. Reaction R13016. No gene is listed for this step.
Step 2: N,N-Dimethylglycine => Sarcosine. Reaction R01564 or R01565 or R13028. No gene is listed for this step.
Step 3: Sarcosine => Glycine. Sarcosine + H2O + Oxygen <=> Glycine + Formaldehyde + Hydrogen peroxide (R00610, EC 1.5.3.1). Catalysed by sarcosine oxidase, subunit alpha: soxA_2 (DSM104329_03464), soxA_3 (DSM104329_05455); sarcosine oxidase, subunit beta: soxB_1 (DSM104329_03466), soxB_2 (DSM104329_05453); sarcosine oxidase, subunit delta: soxD (DSM104329_03465); sarcosine oxidase, subunit gamma: soxG (DSM104329_03463). Alternatively: Sarcosine + Tetrahydrofolate + Oxygen <=> Glycine + 5,10-Methylenetetrahydrofolate + Hydrogen peroxide (R12967, EC 1.5.3.24). Catalysed by sarcosine oxidase, subunit alpha: soxA_2, soxA_3; sarcosine oxidase, subunit beta: soxB_1, soxB_2; sarcosine oxidase, subunit delta: soxD; sarcosine oxidase, subunit gamma: soxG.
Step 4: Glycine <=> L-Serine. 5,10-Methylenetetrahydrofolate + Glycine + H2O <=> Tetrahydrofolate + L-Serine (R00945, EC 2.1.2.1). Catalysed by glycine hydroxymethyltransferase: glyA1_1 (DSM104329_01434), glyA1_2 (DSM104329_03622).
Step 5: L-Serine => Pyruvate. L-Serine <=> Pyruvate + Ammonia (R00220, EC 4.3.1.17, 4.3.1.19). Catalysed by L-serine dehydratase: sdaA (DSM104329_03623); threonine dehydratase: tdcB (DSM104329_01763).

Reaction sequence 5 (genes listed for only part of it)
Step 1: 3-Phospho-D-glycerate <=> 3-Phosphonooxypyruvate. 3-Phospho-D-glycerate + NAD+ <=> 3-Phosphonooxypyruvate + NADH + H+ (R01513, EC 1.1.1.95). Catalysed by D-3-phosphoglycerate dehydrogenase / 2-oxoglutarate reductase: ghrB_2 (DSM104329_02568), serA (DSM104329_02664).
Step 2: 3-Phosphonooxypyruvate <=> O-Phospho-L-serine. O-Phospho-L-serine + 2-Oxoglutarate <=> 3-Phosphonooxypyruvate + L-Glutamate (R04173, EC 2.6.1.52). Catalysed by phosphoserine aminotransferase: serC (DSM104329_02663).
Step 3: O-Phospho-L-serine => L-Serine. Reaction R00582. No gene is listed for this step.

Further reactions
  Betaine aldehyde => Betaine. Betaine aldehyde + NAD+ + H2O <=> Betaine + NADH + 2 H+ (R02565, EC 1.2.1.8). Catalysed by betaine-aldehyde dehydrogenase: prr_1 (DSM104329_00760), betB_2 (DSM104329_03740), prr_2 (DSM104329_04598).
  Betaine aldehyde => Betaine. Betaine aldehyde + NADP+ + H2O <=> Betaine + NADPH + 2 H+ (R02566, EC 1.2.1.8). Catalysed by betaine-aldehyde dehydrogenase: prr_1, betB_2, prr_2.
  L-Threonine <=> Glycine. L-Threonine <=> Glycine + Acetaldehyde (R00751, EC 4.1.2.48). Catalysed by threonine aldolase: ltaE (DSM104329_03302).
  Glycine <=> L-2-Amino-3-oxobutanoic acid. Acetyl-CoA + Glycine <=> CoA + L-2-Amino-3-oxobutanoic acid (R00371, EC 2.3.1.29). Catalysed by glycine C-acetyltransferase: bioF_2 (DSM104329_04587), bioF_3 (DSM104329_05485).
  Aminoacetone => Methylglyoxal. Aminoacetone + H2O + Oxygen <=> Methylglyoxal + Ammonia + Hydrogen peroxide (R02529, EC 1.4.3.21, 1.4.3.4). Catalysed by monoamine oxidase: DSM104329_05364; primary-amine oxidase: maoII_1 (DSM104329_00195), maoI_1 (DSM104329_00918), maoII_2 (DSM104329_02390), maoII_3 (DSM104329_02419), maoI_2 (DSM104329_02795).
  Glycine <=> Glyoxylate. Glycine + 2-Oxoglutarate <=> Glyoxylate + L-Glutamate (R00372, EC 2.6.1.44). Catalysed by alanine-glyoxylate transaminase / serine-glyoxylate transaminase / serine-pyruvate transaminase: pucG_1 (DSM104329_00478), pucG_2 (DSM104329_03746).
  Creatine => Sarcosine. Creatine + H2O <=> Sarcosine + Urea (R01566, EC 3.5.3.3). Catalysed by creatinase: DSM104329_01907.
  Glycine <=> L-Allothreonine. L-Allothreonine <=> Glycine + Acetaldehyde (R06171, EC 4.1.2.48). Catalysed by threonine aldolase: ltaE.
  L-Threonine => 2-Oxobutanoate. L-Threonine <=> 2-Oxobutanoate + Ammonia (R00996, EC 4.3.1.19). Catalysed by threonine dehydratase: tdcB.
  L-Serine <=> Hydroxypyruvate. L-Serine + Pyruvate <=> Hydroxypyruvate + L-Alanine (R00585, EC 2.6.1.51). Catalysed by alanine-glyoxylate transaminase / serine-glyoxylate transaminase / serine-pyruvate transaminase: pucG_1, pucG_2.
  L-Serine <=> Glycine. L-Serine + Glyoxylate <=> Hydroxypyruvate + Glycine (R00588, EC 2.6.1.45). Catalysed by alanine-glyoxylate transaminase / serine-glyoxylate transaminase / serine-pyruvate transaminase: pucG_1, pucG_2.
  L-Serine => L-Cysteine. L-Serine + Hydrogen sulfide <=> L-Cysteine + H2O (R00891, EC 4.2.1.22). Catalysed by cystathionine beta-synthase: cbs.
  L-Serine => L-Tryptophan. L-Serine + Indoleglycerol phosphate <=> L-Tryptophan + D-Glyceraldehyde 3-phosphate + H2O (R02722, EC 4.2.1.20). Catalysed by tryptophan synthase alpha chain: trpA (DSM104329_03899); tryptophan synthase beta chain: trpB_1 (DSM104329_03900); tryptophan synthase beta chain: trpB_2 (DSM104329_04904).
  D-Glycerate => 2-Phospho-D-glycerate. D-Glycerate + ATP <=> 2-Phospho-D-glycerate + ADP (R08572, EC 2.7.1.165). Catalysed by glycerate 2-kinase: DSM104329_00688.
  2-Phospho-D-glycerate <=> 3-Phospho-D-glycerate (R01518, EC 5.4.2.12). Catalysed by 2,3-bisphosphoglycerate-independent phosphoglycerate mutase: gpmI (DSM104329_01604).

The pathway described above: Glycine, serine and threonine metabolism - Capillimicrobium parvum
KEGG pathway sbae00260
Class: Metabolism > Amino acid metabolism

Modules complete in this genome
  Cysteine biosynthesis, homocysteine + serine => cysteine (M00338)
  Threonine biosynthesis, aspartate => homoserine => threonine (M00018)
  Glycine cleavage system (M00621)
